Citrate cycle (TCA cycle) - Drosophila grimshawi
KEGG pathway dgr00020
Organism: Drosophila grimshawi (Eukaryotes > Animals > Insects > Diptera)
Projected from a reference pathway through KEGG orthologs, so not all of it need apply to this organism.
Class: Metabolism > Carbohydrate metabolism

Citrate cycle (TCA cycle, Krebs cycle) (module M00009, complete in this genome)
Step 1: Acetyl-CoA + Oxaloacetate <=> Citrate. Citrate + CoA <=> Acetyl-CoA + H2O + Oxaloacetate (R00351, EC 2.3.3.1). Catalysed by citrate synthase: kdn (6565964).
Step 2: Citrate <=> Isocitrate. Citrate <=> cis-Aconitate + H2O (R01325, EC 4.2.1.3). Catalysed by aconitate hydratase: mAcon1 (6562636), Irp-1B (6563021), mAcon2 (6563456). Then: Isocitrate <=> cis-Aconitate + H2O (R01900, EC 4.2.1.3). Catalysed by aconitate hydratase: mAcon1, Irp-1B, mAcon2. Alternatively: Citrate <=> Isocitrate (R01324, EC 4.2.1.3). Catalysed by aconitate hydratase: mAcon1, Irp-1B, mAcon2.
Step 3: Isocitrate => 2-Oxoglutarate. Isocitrate + NADP+ <=> Oxalosuccinate + NADPH + H+ (R01899, EC 1.1.1.42). Catalysed by isocitrate dehydrogenase: Idh (6558822). Then: Oxalosuccinate <=> 2-Oxoglutarate + CO2 (R00268, EC 1.1.1.42). Catalysed by isocitrate dehydrogenase: Idh. Alternatively: Isocitrate + NADP+ <=> 2-Oxoglutarate + CO2 + NADPH + H+ (R00267, EC 1.1.1.42). Catalysed by isocitrate dehydrogenase: Idh. Alternatively: Isocitrate + NAD+ <=> 2-Oxoglutarate + CO2 + NADH + H+ (R00709, EC 1.1.1.41). Catalysed by isocitrate dehydrogenase (NAD+): 116805106, 6557601, 6559932, Idh3g (6564409), Idh3b (6567897), Idh3a (6569496).
Step 4: 2-Oxoglutarate + Enzyme N6-(lipoyl)lysine => [Dihydrolipoyllysine-residue succinyltransferase] S-succinyldihydrolipoyllysine. 2-Oxoglutarate + Thiamin diphosphate <=> 3-Carboxy-1-hydroxypropyl-ThPP + CO2 (R00621, EC 1.2.4.2). Catalysed by 2-oxoglutarate dehydrogenase E1 component: Nc73EF (6556532), 6558628. Then: 3-Carboxy-1-hydroxypropyl-ThPP + Enzyme N6-(lipoyl)lysine <=> [Dihydrolipoyllysine-residue succinyltransferase] S-succinyldihydrolipoyllysine + Thiamin diphosphate (R03316, EC 1.2.4.2). Catalysed by 2-oxoglutarate dehydrogenase E1 component: Nc73EF, 6558628. Alternatively: 2-Oxoglutarate + Enzyme N6-(lipoyl)lysine <=> [Dihydrolipoyllysine-residue succinyltransferase] S-succinyldihydrolipoyllysine + CO2 (R01700, EC 1.2.4.2). Catalysed by 2-oxoglutarate dehydrogenase E1 component: Nc73EF, 6558628.
Step 5: [Dihydrolipoyllysine-residue succinyltransferase] S-succinyldihydrolipoyllysine <=> Succinyl-CoA + Enzyme N6-(dihydrolipoyl)lysine. Succinyl-CoA + Enzyme N6-(dihydrolipoyl)lysine <=> CoA + [Dihydrolipoyllysine-residue succinyltransferase] S-succinyldihydrolipoyllysine (R02570, EC 2.3.1.61). Catalysed by 2-oxoglutarate dehydrogenase E2 component (dihydrolipoamide succinyltransferase): 6563518, 6563732.
Step 6: Enzyme N6-(dihydrolipoyl)lysine <=> Enzyme N6-(lipoyl)lysine. Enzyme N6-(dihydrolipoyl)lysine + NAD+ <=> Enzyme N6-(lipoyl)lysine + NADH + H+ (R07618, EC 1.8.1.4). Catalysed by dihydrolipoyl dehydrogenase: 6558017.
Step 7: Succinyl-CoA <=> Succinate. GTP + Succinate + CoA <=> GDP + Orthophosphate + Succinyl-CoA (R00432, EC 6.2.1.4). Catalysed by succinyl-CoA synthetase alpha subunit: Scsalpha1 (6558392), Scsalpha2 (6564670); succinyl-CoA synthetase beta subunit: ScsbetaG (6557334), ScsbetaA (6567958). Alternatively: ITP + Succinate + CoA <=> IDP + Orthophosphate + Succinyl-CoA (R00727, EC 6.2.1.4). Catalysed by succinyl-CoA synthetase alpha subunit: Scsalpha1, Scsalpha2; succinyl-CoA synthetase beta subunit: ScsbetaG, ScsbetaA.
Step 8: Succinate <=> Fumarate. Quinone + Succinate <=> Hydroquinone + Fumarate (R02164, EC 1.3.5.1). Catalysed by succinate dehydrogenase (ubiquinone) flavoprotein subunit: SdhAL (6556848), SdhA (6568680); succinate dehydrogenase (ubiquinone) iron-sulfur subunit: SdhB (6559534), 6562289, SdhBL (6565739); succinate dehydrogenase (ubiquinone) cytochrome b560 subunit: SdhCL (6563734), SdhC (6564331); succinate dehydrogenase (ubiquinone) membrane anchor subunit: SdhD (6567237).
Step 9: Fumarate <=> (S)-Malate. (S)-Malate <=> Fumarate + H2O (R01082, EC 4.2.1.2). Catalysed by fumarate hydratase, class II: 6556765, 6556774, 6565645, 6566114.
Step 10: (S)-Malate <=> Oxaloacetate. (S)-Malate + NAD+ <=> Oxaloacetate + NADH + H+ (R00342, EC 1.1.1.37). Catalysed by malate dehydrogenase: Mdh1 (6567098); malate dehydrogenase: 6559769, 6559963, Mdh2 (6563870).

Pyruvate oxidation, pyruvate => acetyl-CoA (module M00307, complete in this genome)
Step 1: Pyruvate + Thiamin diphosphate => 2-(alpha-Hydroxyethyl)thiamine diphosphate. Pyruvate + Thiamin diphosphate <=> 2-(alpha-Hydroxyethyl)thiamine diphosphate + CO2 (R00014, EC 1.2.4.1). Catalysed by pyruvate dehydrogenase E1 component subunit alpha: 6561097, Pdha (6564638); pyruvate dehydrogenase E1 component subunit beta: Pdhb (6567379).
Step 2: 2-(alpha-Hydroxyethyl)thiamine diphosphate + Enzyme N6-(lipoyl)lysine <=> [Dihydrolipoyllysine-residue acetyltransferase] S-acetyldihydrolipoyllysine + Thiamin diphosphate (R03270, EC 1.2.4.1). Catalysed by pyruvate dehydrogenase E1 component subunit alpha: 6561097, Pdha; pyruvate dehydrogenase E1 component subunit beta: Pdhb.
Step 3: [Dihydrolipoyllysine-residue acetyltransferase] S-acetyldihydrolipoyllysine <=> Acetyl-CoA + Enzyme N6-(dihydrolipoyl)lysine. Acetyl-CoA + Enzyme N6-(dihydrolipoyl)lysine <=> CoA + [Dihydrolipoyllysine-residue acetyltransferase] S-acetyldihydrolipoyllysine (R02569, EC 2.3.1.12). Catalysed by pyruvate dehydrogenase E2 component (dihydrolipoyllysine-residue acetyltransferase): muc (6567194).
  Alternative to steps 1-3: Pyruvate => Acetyl-CoA. Pyruvate + CoA + NAD+ <=> Acetyl-CoA + CO2 + NADH + H+ (R00209, EC 1.2.1.104). Catalysed by pyruvate dehydrogenase E1 component subunit alpha: 6561097, Pdha; pyruvate dehydrogenase E1 component subunit beta: Pdhb; dihydrolipoyl dehydrogenase: 6558017; pyruvate dehydrogenase E2 component (dihydrolipoyllysine-residue acetyltransferase): muc.
Step 4: Enzyme N6-(dihydrolipoyl)lysine <=> Enzyme N6-(lipoyl)lysine. Reaction R07618 (6558017), as in step 6 of module M00009.

Further reactions
  Acetyl-CoA + Oxaloacetate <=> Citrate. ATP + Citrate + CoA <=> ADP + Orthophosphate + Acetyl-CoA + Oxaloacetate (R00352, EC 2.3.3.8). Catalysed by ATP citrate (pro-S)-lyase: ATPCL (6559431).
  Oxaloacetate => Phosphoenolpyruvate. GTP + Oxaloacetate <=> GDP + Phosphoenolpyruvate + CO2 (R00431, EC 4.1.1.32). Catalysed by phosphoenolpyruvate carboxykinase (GTP): 6568834, 6568835.
  Oxaloacetate => Phosphoenolpyruvate. ITP + Oxaloacetate <=> IDP + Phosphoenolpyruvate + CO2 (R00726, EC 4.1.1.32). Catalysed by phosphoenolpyruvate carboxykinase (GTP): 6568834, 6568835.
  Pyruvate => Oxaloacetate. ATP + Pyruvate + HCO3- <=> ADP + Orthophosphate + Oxaloacetate (R00344, EC 6.4.1.1). Catalysed by pyruvate carboxylase: PCB (6560649), 6561098.

Modules complete in this genome
  Citrate cycle, first carbon oxidation, oxaloacetate => 2-oxoglutarate (M00010)
  Citrate cycle, second carbon oxidation, 2-oxoglutarate => oxaloacetate (M00011)
  Gluconeogenesis, oxaloacetate => fructose-6P (M00003)
  Citrate cycle (TCA cycle, Krebs cycle) (M00009)
  Pyruvate oxidation, pyruvate => acetyl-CoA (M00307)
